A KEGG organism pathway
Organism: Prunus avium (sweet cherry) (Eukaryotes > Plants > Eudicots > Rose family)
The steps and any description are KEGG's general ones. This genome's genes are matched to them by orthology.

## Genes
* 110750709: polyubiquitin [K08770]
* 110757851: polyubiquitin-like [K08770]
* 110763093: polyubiquitin [K08770]
* 110774095: polyubiquitin [K08770]
* 110774107: polyubiquitin [K08770]
* 110761293: ubiquitin-60S ribosomal protein L40 [K02927]
* 110753206: ubiquitin-40S ribosomal protein S27a [K02977]
* 110755773: ubiquitin-40S ribosomal protein S27a [K02977]
* UBA1 (110758681): ubiquitin-activating enzyme E1 1 isoform X1 [K03178; EC 6.2.1.45]
* 110767293: ubiquitin-activating enzyme E1 1-like [K03178; EC 6.2.1.45]
* SAE1A (110760382): SUMO-activating enzyme subunit 1A-like [K10684; EC 6.2.1.45]
* SAE2 (110768521): SUMO-activating enzyme subunit 2 [K10685; EC 6.2.1.45]
* ECR1 (110770328): NEDD8-activating enzyme E1 catalytic subunit [K10686; EC 6.2.1.64]
* 110751382: ubiquitin-conjugating enzyme E2 2 [K10573; EC 2.3.2.23]
* UBC3 (110752085): ubiquitin-conjugating enzyme E2 2 [K10573; EC 2.3.2.23]
* 110767966: probable ubiquitin-conjugating enzyme E2

This pathway is Ubiquitin mediated proteolysis - Prunus avium (sweet cherry).
KEGG pathway pavi04120
Class: Genetic Information Processing > Folding, sorting and degradation
